Organism: Cellulophaga algicola DSM 14237. Proteins placed by automatic annotation (unreviewed entries).

Sub-pathway: L-leucine from 3-methyl-2-oxobutanoate
Step 2 of 4: 3-isopropylmalate dehydratase (EC 4.2.1.33). Genes: Celal_3692 (E6X9Y6), leuC (Celal_3694, E6X9Y8)
  (2R,3S)-3-isopropylmalate = (2S)-2-isopropylmalate [RHEA:32287]
Step 3 of 4: 3-isopropylmalate dehydrogenase (EC 1.1.1.85). Genes: Celal_3378 (E6X6T0), leuB (Celal_3690, E6X9Y4)
  (2R,3S)-3-isopropylmalate + NAD(+) = 4-methyl-2-oxopentanoate + CO2 + NADH [RHEA:32271]
Step 4 of 4: branched-chain-amino-acid transaminase (EC 2.6.1.42). Genes: Celal_0376 (E6XA30)
  L-leucine + 2-oxoglutarate = 4-methyl-2-oxopentanoate + L-glutamate [RHEA:18321]
  L-valine + 2-oxoglutarate = 3-methyl-2-oxobutanoate + L-glutamate [RHEA:24813]
  L-isoleucine + 2-oxoglutarate = (S)-3-methyl-2-oxopentanoate + L-glutamate [RHEA:24801]

Pathway: L-leucine biosynthesis (amino-acid biosynthesis) in Cellulophaga algicola DSM 14237.
